# Cell cycle organisation > cell cycle control > cyclin-dependent regulation > cyclin-dependent protein kinase inhibitor activities

Organism: Lolium perenne
Source: MapMan bin assignment (PLAZA 5.0)

Cell cycle organisation > cell cycle control > cyclin-dependent regulation > cyclin-dependent protein kinase inhibitor activities > inhibitor (KRP/ICK) (3):
- V3.Lp_chr4_0G14726
- V3.Lp_chr5_0G14410
- V3.Lp_chr7_0.1G1972

Cell cycle organisation > cell cycle control > cyclin-dependent regulation > cyclin-dependent protein kinase inhibitor activities > inhibitor (SIM) (9):
- V3.Lp_chr3_0G19990
- V3.Lp_chr4_0G18746
- V3.Lp_chr4_0G2418
- V3.Lp_chr4_0G28354
- V3.Lp_chr5_0G15892
- V3.Lp_chr5_0G8662
- V3.Lp_chr6_0G1204
- V3.Lp_chr7_0.1G11644
- V3.Lp_chr7_0.1G3920

Identifier: 13.1.1.3
Parent bin: Cell cycle organisation > cell cycle control > cyclin-dependent regulation
Child terms with annotated genes: Cell cycle organisation > cell cycle control > cyclin-dependent regulation > cyclin-dependent protein kinase inhibitor activities > inhibitor (KRP/ICK) (3); Cell cycle organisation > cell cycle control > cyclin-dependent regulation > cyclin-dependent protein kinase inhibitor activities > inhibitor (SIM) (9)
